# Lipoic acid metabolism - Mycoplasma phocoenae
KEGG pathway mphe00785
Organism: Mycoplasma phocoenae (Prokaryotes > Bacteria > Mycoplasmatota > Mycoplasma)
Projected from a reference pathway through KEGG orthologs, so not all of it need apply to this organism.
Only part of this genome's gene assignments is listed here.
Class: Metabolism > Metabolism of cofactors and vitamins

[Reactions]
  Pyruvate + Thiamin diphosphate => 2-(alpha-Hydroxyethyl)thiamine diphosphate. Pyruvate + Thiamin diphosphate <=> 2-(alpha-Hydroxyethyl)thiamine diphosphate + CO2 (R00014, EC 1.2.4.1). Catalysed by pyruvate dehydrogenase E1 component subunit alpha: pdhA (HGG69_00790); pyruvate dehydrogenase E1 component subunit beta: HGG69_00795.
  2-(alpha-Hydroxyethyl)thiamine diphosphate + Enzyme N6-(lipoyl)lysine <=> [Dihydrolipoyllysine-residue acetyltransferase] S-acetyldihydrolipoyllysine + Thiamin diphosphate (R03270, EC 1.2.4.1). Catalysed by pyruvate dehydrogenase E1 component subunit alpha: pdhA; pyruvate dehydrogenase E1 component subunit beta: HGG69_00795.
  Enzyme N6-(dihydrolipoyl)lysine <=> Enzyme N6-(lipoyl)lysine. Enzyme N6-(dihydrolipoyl)lysine + NAD+ <=> Enzyme N6-(lipoyl)lysine + NADH + H+ (R07618, EC 1.8.1.4). Catalysed by dihydrolipoyl dehydrogenase: lpdA (HGG69_02905).
  Dihydrolipoylprotein <=> Lipoylprotein. Dihydrolipoylprotein + NAD+ <=> Lipoylprotein + NADH + H+ (R03815, EC 1.8.1.4). Catalysed by dihydrolipoyl dehydrogenase: lpdA.
  (R)-Lipoate => Lipoyl-AMP. ATP + (R)-Lipoate <=> Diphosphate + Lipoyl-AMP (R07770, EC 6.3.1.20). Catalysed by lipoate---protein ligase: HGG69_00210.
  Octanoic acid => [Lipoyl-carrier protein E2]-N6-octanoyl-L-lysine. ATP + Octanoic acid + Lipoyl-carrier protein E2 <=> [Lipoyl-carrier protein E2]-N6-octanoyl-L-lysine + AMP + Diphosphate (R12429, EC 6.3.1.20). Catalysed by lipoate---protein ligase: HGG69_00210.
  (R)-Lipoate => Lipoylprotein. ATP + (R)-Lipoate + Glycine cleavage system H <=> Lipoylprotein + AMP + Diphosphate (R12433, EC 6.3.1.20). Catalysed by lipoate---protein ligase: HGG69_00210.
  Dihydrolipoate => Dihydrolipoyl-AMP. ATP + Dihydrolipoate <=> Dihydrolipoyl-AMP + Diphosphate (R12434). Catalysed by lipoate---protein ligase: HGG69_00210.
  (R)-Lipoate => Enzyme N6-(lipoyl)lysine. ATP + (R)-Lipoate + Lipoyl-carrier protein E2 <=> Enzyme N6-(lipoyl)lysine + AMP + Diphosphate (R12449, EC 6.3.1.20). Catalysed by lipoate---protein ligase: HGG69_00210.
